Gut microbiome atlas model msp_1130: Pantothenate and CoA biosynthesis
Organism: unclassified Muribaculaceae (metagenomic species pangenome msp_1130)
12 reactions.
The model file names no subsystems; reactions are grouped by the subsystem or pathway that their identifiers have in BiGG, VMH, KEGG or MetaCyc, so a group may be only a fragment of its pathway.

- 2 Pyruvate + H+ → CO2 + ALCTT in the cytosol. 2-Acetolactate pyruvate-lyase (carboxylating) (EC 2.2.1.6, 4.1.3.18), no gene assigned.
- NADPH + H+ + ALCTT → NADP + 2,3-Dihydroxy-isovalerate in the cytosol. 2,3-Dihydroxy-3-methylbutanoate:NADP+ oxidoreductase (isomerizing) (EC 1.1.1.86), no gene assigned.
- 2,3-Dihydroxy-isovalerate → H2O + 3-Methyl-2-oxobutanoate in the cytosol. 2,3-Dihydroxy-3-methylbutanoate hydro-lyase (EC 4.2.1.9), no gene assigned.
- H2O + 3-Methyl-2-oxobutanoate + 5-10-Methylenetetrahydrofolate ⇌ Tetrahydrofolate + 2-Dehydropantoate in the cytosol. 5,10-Methylenetetrahydrofolate:3-methyl-2-oxobutanoate (EC 2.1.2.11), no gene assigned.
- NADPH + H+ + 2-Dehydropantoate → NADP + Pantoate in the cytosol. (R)-Pantoate:NADP+ 2-oxidoreductase (EC 1.1.1.169), no gene assigned.
- ATP + Pantetheine → ADP + Phosphopantetheine in the cytosol. ATP:pantothenate 4'-phosphotransferase (EC 2.7.1.33, 2.7.1.34), no gene assigned.
- ATP + Phosphopantetheine ⇌ PPi + Dephospho-CoA in the cytosol. ATP:pantetheine-4'-phosphate adenylyltransferase (EC 2.7.7.3), no gene assigned.
- ATP + Dephospho-CoA → ADP + CoA in the cytosol. ATP:dephospho-CoA 3'-phosphotransferase (EC 2.7.1.24), no gene assigned.
- ATP + N-Pantothenoylcysteine ⇌ ADP + (R)-4'-Phosphopantothenoyl-L-cysteine in the cytosol. ATP:pantothenate 4'-phosphotransferase (EC 2.7.1.33), no gene assigned.
- H+ + (R)-4'-Phosphopantothenoyl-L-cysteine → CO2 + Phosphopantetheine in the cytosol. N-[(R)-4'-Phosphopantothenoyl]-L-cysteine carboxy-lyase (EC 4.1.1.36), no gene assigned.
- ATP + PAN → ADP + 4-phosphopantothenate in the cytosol. ATP:pantothenate 4'-phosphotransferase (EC 2.7.1.33), no gene assigned.
- CTP + L-Cysteine + 4-phosphopantothenate → PPi + CMP + (R)-4'-Phosphopantothenoyl-L-cysteine in the cytosol. phosphopantothenate-cysteine ligase (EC 6.3.2.5), no gene assigned.